Organism: Mus musculus (translated from human by orthology)
Evidence: text mining, prediction, high-throughput screens or automatic expansion of pathway diagrams; not curated as such by hand

Text-mined or predicted regulation:
1. Transcription factors without a cited paper, each regulates transcription of [this gene product]: Atf2, Bach2, Batf, Bhlhe40, Glyr1, Kmt2a, Mef2c, Nfatc1, Pax5, Runx3, Sox6, Zfp384, Znf207 [ReMap, DoRothEA confidence D]; Bcl11a, Irf4 [HOCOMOCO, ReMap, DoRothEA confidence C]; Cebpa, Ctcf, E2f4, Ets1, Fos, Mitf, Prdm14, Tfap2c [PAZAR, DoRothEA confidence D]; E2f1 [RegNetwork, TRED, DoRothEA confidence D]; Hnf4a [ENCODE-proximal, PAZAR, DoRothEA confidence D]; Maff, Mafk, Myc [ENCODE-proximal]; Stat1 [ARACNe-GTEx, PAZAR, DoRothEA confidence D]

Target: Gdi2
Identifier: Q61598
Protein name: Rab GDP dissociation inhibitor beta